Caffeine metabolism - Aquila chrysaetos chrysaetos (golden eagle)
KEGG pathway achc00232
Organism: Aquila chrysaetos chrysaetos (golden eagle) (Eukaryotes > Animals > Birds > Accipitriformes)
Derived from the reference map by orthology, which does not show that the pathway is active here.
Class: Metabolism > Biosynthesis of other secondary metabolites

Reactions
* 1-Methylxanthine => 1-Methyluric acid. 1-Methylxanthine + H2O + Oxygen <=> 1-Methyluric acid + Hydrogen peroxide (R07942, EC 1.17.3.2). Catalysed by xanthine dehydrogenase/oxidase: XDH (115350051).
* 1,3,7-Trimethyluric acid => 3,6,8-Trimethylallantoin. 1,3,7-Trimethyluric acid + Oxygen + 2 H2O <=> 3,6,8-Trimethylallantoin + CO2 + Hydrogen peroxide (R07981, EC 1.7.3.3). Catalysed by urate oxidase: 115349367.
* 1,7-Dimethylxanthine <=> 5-Acetylamino-6-formylamino-3-methyluracil (R07940, EC 2.3.1.5). Catalysed by arylamine N-acetyltransferase: 115345663, 115345664, 115345665.
* 1,7-Dimethylxanthine => 1,7-Dimethyluric acid. 1,7-Dimethylxanthine + Oxygen + H2O <=> 1,7-Dimethyluric acid + Hydrogen peroxide (R07977, EC 1.17.3.2). Catalysed by xanthine dehydrogenase/oxidase: XDH.
* Theobromine => 3,7-Dimethyluric acid. Theobromine + H2O + Oxygen <=> 3,7-Dimethyluric acid + Hydrogen peroxide (R07978, EC 1.17.3.2). Catalysed by xanthine dehydrogenase/oxidase: XDH.
* 7-Methylxanthine => 7-Methyluric acid. 7-Methylxanthine + Oxygen + H2O <=> 7-Methyluric acid + Hydrogen peroxide (R07979, EC 1.17.3.2). Catalysed by xanthine dehydrogenase/oxidase: XDH.
